Protoporphyrin-IX biosynthesis in Micromonospora yangpuensis

Class: Porphyrin-containing compound metabolism. Proteins placed by automatic annotation (unreviewed entries).

Sub-pathway: 5-aminolevulinate from L-glutamyl-tRNA(Glu)
Step 1 of 2: glutamyl-tRNA reductase (EC 1.2.1.70). Genes: hemA (GA0070617_5322, A0A1C6VC38)
  (S)-4-amino-5-oxopentanoate + tRNA(Glu) + NADP(+) = L-glutamyl-tRNA(Glu) + NADPH + H(+) [RHEA:12344]
Step 2 of 2: glutamate-1-semialdehyde 2,1-aminomutase (EC 5.4.3.8). Genes: hemL (GA0070617_0441, A0A1C6TYP5)
  (S)-4-amino-5-oxopentanoate = 5-aminolevulinate [RHEA:14265]

Sub-pathway: coproporphyrinogen-III from 5-aminolevulinate
Step 1 of 4: porphobilinogen synthase (EC 4.2.1.24). Genes: GA0070617_5319 (A0A1C6VBV3)
  2 5-aminolevulinate = porphobilinogen + 2 H2O + H(+) [RHEA:24064]
Step 4 of 4: uroporphyrinogen decarboxylase (EC 4.1.1.37). Genes: hemE (GA0070617_1992, A0A1C6UDH7)
  uroporphyrinogen III + 4 H(+) = coproporphyrinogen III + 4 CO2 [RHEA:19865]
